MapMan bin: Protein biosynthesis > ribosome biogenesis
Species: Lolium perenne
Database: MapMan bin assignment (PLAZA 5.0)
Identifier: 17.1
Parent bin: Protein biosynthesis
Child terms with annotated genes: Protein biosynthesis > ribosome biogenesis > rRNA biosynthesis (38); Protein biosynthesis > ribosome biogenesis > large ribosomal subunit (LSU) (121); Protein biosynthesis > ribosome biogenesis > small ribosomal subunit (SSU) (90); Protein biosynthesis > ribosome biogenesis > ribosome assembly (1)

Protein biosynthesis > ribosome biogenesis > rRNA biosynthesis (38):
V3.Lp_chr5_0G9288, V3.Lp_chr1_0G5816, V3.Lp_chr3_0G17624, V3.Lp_chr6_0G18658, V3.Lp_chr4_0G20408, V3.Lp_chr4_0G1850, V3.Lp_chr7_0.1G8322, V3.Lp_chr4_0G2158, V3.Lp_chr1_0G16932, V3.Lp_chr2_0G9574, V3.Lp_chr7_0.1G1094, V3.Lp_chr2_0G8012, V3.Lp_chr2_0G3474, V3.Lp_chr4_0G23578, V3.Lp_chr3_0G8670, V3.Lp_chr5_0G9294, V3.Lp_chr6_0G1502, V3.Lp_chr3_0G18558, V3.Lp_chr6_0G20204, V3.Lp_scaffold_1003G4, V3.Lp_chr2_0G14468, V3.Lp_chr3_0G9090, V3.Lp_chr6_0G19148, V3.Lp_chr2_0G4066, V3.Lp_chr1_0G6926,
V3.Lp_chr2_0G2410, V3.Lp_chr6_0G11806, V3.Lp_chr5_0G14234, V3.Lp_chr7_0.1G7252, V3.Lp_chr1_0G6214, V3.Lp_chr4_0G26184, V3.Lp_chr4_0G10392, V3.Lp_chr2_0G2620, V3.Lp_chr6_0G10782, V3.Lp_chr6_0G2456, V3.Lp_chr2_0G16000, V3.Lp_chr3_0G8840, V3.Lp_chr4_0G9498

Protein biosynthesis > ribosome biogenesis > large ribosomal subunit (LSU) (121):
- V3.Lp_chr1_0G11514
- V3.Lp_chr1_0G11654
- V3.Lp_chr1_0G11716
- V3.Lp_chr1_0G13962
- V3.Lp_chr1_0G15030
- V3.Lp_chr1_0G16030
- V3.Lp_chr1_0G1800
- V3.Lp_chr1_0G3266
- V3.Lp_chr1_0G4562
- V3.Lp_chr1_0G6766
- V3.Lp_chr1_0G8010
- V3.Lp_chr1_0G8144
- V3.Lp_chr1_0G8186
- V3.Lp_chr1_0G9168
- V3.Lp_chr2_0G10960
- V3.Lp_chr2_0G14418
- V3.Lp_chr2_0G17950
- V3.Lp_chr2_0G20426
- V3.Lp_chr2_0G20708
- V3.Lp_chr2_0G20956
- V3.Lp_chr2_0G2838
- V3.Lp_chr2_0G2908
- V3.Lp_chr2_0G2926
- V3.Lp_chr2_0G3836
- V3.Lp_chr2_0G52
- V3.Lp_chr2_0G5542
- V3.Lp_chr2_0G7262
- V3.Lp_chr2_0G7726
- V3.Lp_chr2_0G8088
- V3.Lp_chr2_0G8522
- V3.Lp_chr2_0G9186
- V3.Lp_chr3_0G10862
- V3.Lp_chr3_0G11324
- V3.Lp_chr3_0G15506
- V3.Lp_chr3_0G15632
- V3.Lp_chr3_0G17096
- V3.Lp_chr3_0G18406
- V3.Lp_chr3_0G20132
- V3.Lp_chr3_0G20330
- V3.Lp_chr3_0G2178
- V3.Lp_chr3_0G24692
- V3.Lp_chr3_0G25354
- V3.Lp_chr3_0G7954
- V3.Lp_chr3_0G8602
- V3.Lp_chr3_0G8926
- V3.Lp_chr4_0G10946
- V3.Lp_chr4_0G11948
- V3.Lp_chr4_0G12088
- V3.Lp_chr4_0G17626
- V3.Lp_chr4_0G20518
- V3.Lp_chr4_0G20526
- V3.Lp_chr4_0G20704
- V3.Lp_chr4_0G20728
- V3.Lp_chr4_0G20780
- V3.Lp_chr4_0G20820
- V3.Lp_chr4_0G21124
- V3.Lp_chr4_0G21898
- V3.Lp_chr4_0G22920
- V3.Lp_chr4_0G23880
- V3.Lp_chr4_0G24142
- V3.Lp_chr4_0G2470
- V3.Lp_chr4_0G24768
- V3.Lp_chr4_0G27536
- V3.Lp_chr4_0G27690
- V3.Lp_chr4_0G3158
- V3.Lp_chr4_0G3362
- V3.Lp_chr4_0G3396
- V3.Lp_chr4_0G3532
- V3.Lp_chr4_0G4354
- V3.Lp_chr4_0G5244
- V3.Lp_chr4_0G7524
- V3.Lp_chr4_0G8738
- V3.Lp_chr4_0G8844
- V3.Lp_chr4_0G8892
- V3.Lp_chr4_0G9482
- V3.Lp_chr5_0G10942
- V3.Lp_chr5_0G13398
- V3.Lp_chr5_0G13626
- V3.Lp_chr5_0G15300
- V3.Lp_chr5_0G15862
- V3.Lp_chr5_0G16188
- V3.Lp_chr5_0G18868
- V3.Lp_chr5_0G2564
- V3.Lp_chr5_0G2668
- V3.Lp_chr5_0G7114
- V3.Lp_chr5_0G7266
- V3.Lp_chr5_0G8944
- V3.Lp_chr5_0G9322
- V3.Lp_chr6_0G10986
- V3.Lp_chr6_0G14022
- V3.Lp_chr6_0G14628
- V3.Lp_chr6_0G14806
- V3.Lp_chr6_0G17912
- V3.Lp_chr6_0G19650
- V3.Lp_chr6_0G300
- V3.Lp_chr6_0G5216
- V3.Lp_chr6_0G7538
- V3.Lp_chr6_0G7596
- V3.Lp_chr7_0.1G11056
- V3.Lp_chr7_0.1G12230
- V3.Lp_chr7_0.1G164
- V3.Lp_chr7_0.1G1744
- V3.Lp_chr7_0.1G3660
- V3.Lp_chr7_0.1G3954
- V3.Lp_chr7_0.1G3992
- V3.Lp_chr7_0.1G4110
- V3.Lp_chr7_0.1G4132
- V3.Lp_chr7_0.1G4450
- V3.Lp_chr7_0.1G4606
- V3.Lp_chr7_0.1G4776
- V3.Lp_chr7_0.1G5460
- V3.Lp_chr7_0.1G5838
- V3.Lp_chr7_0.1G6294
- V3.Lp_chr7_0.1G6864
- V3.Lp_chr7_0.1G716
- V3.Lp_chr7_0.1G7538
- V3.Lp_chr7_0.1G7746
- V3.Lp_chr7_0.1G8550
- V3.Lp_chr7_0.1G8554
- V3.Lp_scaffold_698G28
- V3.Lp_scaffold_698G38

Protein biosynthesis > ribosome biogenesis > small ribosomal subunit (SSU) (90):
- V3.Lp_chr6_0G15038
- V3.Lp_chr2_0G5484
- V3.Lp_chr7_0.1G11168
- V3.Lp_chr6_0G11362
- V3.Lp_chr1_0G14926
- V3.Lp_chr1_0G17640
- V3.Lp_chr2_0G2790
- V3.Lp_chr5_0G7162
- V3.Lp_chr2_0G6306
- V3.Lp_chr2_0G23290
- V3.Lp_chr1_0G4386
- V3.Lp_chr2_0G19948
- V3.Lp_chr4_0G18718
- V3.Lp_chr4_0G3610
- V3.Lp_chr7_0.1G12064
- V3.Lp_chr4_0G16232
- V3.Lp_chr3_0G9142
- V3.Lp_chr4_0G2840
- V3.Lp_chr4_0G22390
- V3.Lp_chr6_0G7292
- V3.Lp_chr2_0G16806
- V3.Lp_chr2_0G10548
- V3.Lp_chr5_0G5626
- V3.Lp_chr2_0G9592
- V3.Lp_chr3_0G18532
- V3.Lp_chr5_0G6828
- V3.Lp_chr1_0G3784
- V3.Lp_chr3_0G11570
- V3.Lp_chr2_0G5168
- V3.Lp_chr3_0G14498
- V3.Lp_chr5_0G8454
- V3.Lp_chr4_0G25112
- V3.Lp_chr3_0G17942
- V3.Lp_chr4_0G17946
- V3.Lp_chr5_0G10374
- V3.Lp_chr7_0.1G1316
- V3.Lp_chr4_0G3116
- V3.Lp_chr2_0G2356
- V3.Lp_chr3_0G14630
- V3.Lp_chr7_0.1G638
- V3.Lp_chr2_0G5180
- V3.Lp_chr5_0G8188
- V3.Lp_chr7_0.1G6494
- V3.Lp_chr2_0G4222
- V3.Lp_chr5_0G10276
- V3.Lp_chr2_0G142
- V3.Lp_chr7_0.1G7754
- V3.Lp_chr4_0G14784
- V3.Lp_chr2_0G22122
- V3.Lp_chr2_0G10294
- V3.Lp_chr4_0G2678
- V3.Lp_chr4_0G23422
- V3.Lp_chr3_0G17936
- V3.Lp_chr2_0G4354
- V3.Lp_chr6_0G20202
- V3.Lp_chr3_0G21444
- V3.Lp_chr2_0G5018
- V3.Lp_chr1_0G6732
- V3.Lp_chr1_0G14998
- V3.Lp_chr4_0G26234
- V3.Lp_chr2_0G15058
- V3.Lp_chr4_0G18128
- V3.Lp_chr2_0G4726
- V3.Lp_chr3_0G14980
- V3.Lp_chr4_0G22140
- V3.Lp_chr2_0G21030
- V3.Lp_chr4_0G18314
- V3.Lp_chr2_0G13472
- V3.Lp_chr3_0G9120
- V3.Lp_chr4_0G24374
- V3.Lp_chr2_0G10520
- V3.Lp_chr2_0G18758
- V3.Lp_chr5_0G1040
- V3.Lp_chr5_0G802
- V3.Lp_chr4_0G5910
- V3.Lp_chr7_0.1G7734
- V3.Lp_chr4_0G12886
- V3.Lp_chr4_0G9182
- V3.Lp_chr2_0G20268
- V3.Lp_chr7_0.1G6698
- V3.Lp_chr2_0G18624
- V3.Lp_chr5_0G2216
- V3.Lp_chr2_0G11274
- V3.Lp_chr2_0G14182
- V3.Lp_chr4_0G9512
- V3.Lp_chr3_0G18240
- V3.Lp_chr6_0G8228
- V3.Lp_chr5_0G17402
- V3.Lp_chr4_0G17598
- V3.Lp_chr2_0G14118

Protein biosynthesis > ribosome biogenesis > ribosome assembly (1):
- V3.Lp_chr2_0G3834
